Treponema pallidum subsp. pallidum str. Chicago
===============================================

Carbohydrate-active enzymes of this genome, by CAZy family (locus or protein name [GenBank protein]).
Taxonomy ID: 666714
Lineage: cellular organisms; Bacteria; Pseudomonadati; Spirochaetota; Spirochaetia; Treponematales; Treponemataceae; Treponema; Treponema pallidum; Treponema pallidum subsp. pallidum
Glycoside Hydrolases (GH) in 5 proteins; GlycosylTransferases (GT) in 5 proteins; Carbohydrate-Binding Modules (CBM) in 1 proteins

GH23
  TPChic_0043 [ADD72194.1]
GH23+CBM50+CBM50
  TPChic_0623 [ADD72728.1]
GH57
  TPChic_0358 [ADD72483.1]
  TPChic_0147 [ADD72297.1]
GH63
  TPChic_0931 [ADD73021.1]
GT26
  TPChic_0275 [ADD72412.1]
GT28
  TPChic_0523 (MurG) [ADD72634.1]
GT51
  TPChic_0705 [ADD72804.1]
GT119
  TPChic_0501 (MrdB) [ADD72613.1]
  TPChic_0387 (FtsW) [ADD72512.1]